Organism: Fluviispira sanaruensis. Proteins placed by automatic annotation (unreviewed entries).

Sub-pathway: CTP from UDP
Step 2 of 2: CTP synthase (glutamine hydrolyzing) (EC 6.3.4.2). Genes: pyrG (JCM31447_17760, A0A4P2VJF1)
  UTP + L-glutamine + ATP + H2O = CTP + L-glutamate + ADP + phosphate + 2 H(+) [RHEA:26426]
  UTP + NH4(+) + ATP = CTP + ADP + phosphate + 2 H(+) [RHEA:16597]
  L-glutamine + H2O = L-glutamate + NH4(+) [RHEA:15889]

Pathway: CTP biosynthesis via de novo pathway (pyrimidine metabolism) in Fluviispira sanaruensis.
